Transport, extracellular in Anaerolinea thermolimosa IMO 1
Subsystem of EMBL GEMs Anaerolinea thermolimosa IMO 1, a genome-scale metabolic model of Anaerolinea thermolimosa IMO 1. It holds 29 reactions and 14 genes.
The model file names no subsystems; reactions are grouped by the subsystem or pathway that their identifiers have in BiGG, VMH, KEGG or MetaCyc, so a group may be only a fragment of its pathway.

1. 4 aminobutyrate reversible transport in via proton symport (ABUTt2r)
   4-Aminobutanoate [extracellular space] + H+ [extracellular space] ⇌ 4-Aminobutanoate [cytosol] + H+ [cytosol]

2. Acetoacetate transport via proton symport (ACACt2)
   Acetoacetate [extracellular space] + H+ [extracellular space] ⇌ Acetoacetate [cytosol] + H+ [cytosol]

3. Acetaldehyde reversible transport (ACALDt)
   Acetaldehyde [extracellular space] ⇌ Acetaldehyde [cytosol]
   Genes: none (spontaneous)

4. Choline transport via proton symport (CHLt2)
   Choline [extracellular space] + H+ [extracellular space] ⇌ Choline [cytosol] + H+ [cytosol]

5. CO2 transporter via diffusion (CO2t)
   CO2 [extracellular space] ⇌ CO2 [cytosol]
   Genes: none (spontaneous)

6. Deoxyadenosine transport in via proton symport (DADNt2)
   Deoxyadenosine [extracellular space] + H+ [extracellular space] → Deoxyadenosine [cytosol] + H+ [cytosol]

7. Deoxycytidine transport in via proton symport (DCYTt2)
   Deoxycytidine [extracellular space] + H+ [extracellular space] → Deoxycytidine [cytosol] + H+ [cytosol]

8. D lactate transport via proton symport (D_LACt2)
   H+ [extracellular space] + D-Lactate [extracellular space] ⇌ H+ [cytosol] + D-Lactate [cytosol]
   Genes: WP_062195622.1

9. Deoxyribose transport via ABC system (DRIBabc)
   ATP [cytosol] + H2O [cytosol] + Deoxyribose [extracellular space] → ADP [cytosol] + H+ [cytosol] + Phosphate [cytosol] + Deoxyribose [cytosol]

10. Ethanolamine transport via diffusion  extracellular (ETHAt)
   Ethanolamine [extracellular space] ⇌ Ethanolamine [cytosol]

11. L-fucose transport via proton symport (FUCt)
   L-Fucose [extracellular space] + H+ [extracellular space] ⇌ L-Fucose [cytosol] + H+ [cytosol]

12. Glyceraldehyde facilitated diffusion (GLYALDt)
   D-Glyceraldehyde [extracellular space] ⇌ D-Glyceraldehyde [cytosol]

13. Glycolate transport via proton symport, reversible (GLYCLTt2r)
   Glycolate [extracellular space] + H+ [extracellular space] ⇌ Glycolate [cytosol] + H+ [cytosol]
   Genes: WP_062195622.1

14. Glutathione transport (GTHRDt2)
   Reduced glutathione [extracellular space] → Reduced glutathione [cytosol]

15. H2O transport via diffusion (H2Ot)
   H2O [extracellular space] ⇌ H2O [cytosol]
   Genes: none (spontaneous)

16. H2St
   Hydrogen sulfide [extracellular space] ⇌ Hydrogen sulfide [cytosol]
   Genes: none (spontaneous)

17. Indole transport via proton symport, reversible (INDOLEt2r)
   H+ [extracellular space] + Indole [extracellular space] ⇌ H+ [cytosol] + Indole [cytosol]

18. Potassium reversible transport  via proton symport (Kt2r)
   H+ [extracellular space] + Potassium [extracellular space] → H+ [cytosol] + Potassium [cytosol]
   Genes: WP_062195448.1

19. L lactate reversible transport via proton symport (L_LACt2r)
   H+ [extracellular space] + L-Lactate [extracellular space] ⇌ H+ [cytosol] + L-Lactate [cytosol]
   Genes: WP_062188723.1 or WP_062195622.1

20. Maltotetraose transport via ABC system (MALTTTRabc), EC 3.6.3
   ATP [cytosol] + H2O [cytosol] + Maltotetraose [extracellular space] → ADP [cytosol] + H+ [cytosol] + Maltotetraose [cytosol] + Phosphate [cytosol]

21. Melibiose transport in via symport (MELIBt2)
   H+ [extracellular space] + Melibiose [extracellular space] → H+ [cytosol] + Melibiose [cytosol]

22. Sodium proton antiporter  HNA is 11 (NAt3_1)
   Sodium [cytosol] + H+ [extracellular space] → H+ [cytosol] + Sodium [extracellular space]
   Genes: WP_062195490.1 or WP_062195492.1 or WP_062195494.1 or WP_062195495.1 or WP_062195497.1 or WP_062195543.1 or WP_062195545.1 or WP_062196164.1

23. Ammonia reversible transport (NH4t)
   Ammonium [extracellular space] ⇌ Ammonium [cytosol]
   Genes: WP_062193064.1 (can also be spontaneous)

24. O2 transport  diffusion (O2t)
   O2 [extracellular space] ⇌ O2 [cytosol]
   Genes: none (spontaneous)

25. Pantothenate reversible transport via proton symport (PNTOt2)
   H+ [extracellular space] + (R)-Pantothenate [extracellular space] ⇌ H+ [cytosol] + (R)-Pantothenate [cytosol]

26. Putrescine transport in via proton symport, reversible (PTRCt2)
   H+ [extracellular space] + Putrescine [extracellular space] → H+ [cytosol] + Putrescine [cytosol]

27. SO4t4 2 (SO4t4_2)
   2 Sodium [extracellular space] + Sulfate [extracellular space] → 2 Sodium [cytosol] + Sulfate [cytosol]
   Genes: WP_062195100.1

28. Spermidine transport out via proton antiport (SPMDt3)
   Spermidine [cytosol] + H+ [extracellular space] → H+ [cytosol] + Spermidine [extracellular space]
   Genes: WP_062193444.1

29. Thiamine transport in via proton symport (THMt2)
   H+ [extracellular space] + Thiamin [extracellular space] → H+ [cytosol] + Thiamin [cytosol]